# Teichoic acid biosynthesis - Nocardioides mesophilus
KEGG pathway nmes00552
Organism: Nocardioides mesophilus (Prokaryotes > Bacteria > Actinomycetota > Nocardioides)
Genes are placed on KEGG's reference pathway by orthology. The organism may not use every step.
Class: Metabolism > Glycan biosynthesis and metabolism

[Reactions]
* di-trans,poly-cis-Undecaprenyl diphosphate => di-trans,poly-cis-Undecaprenyl phosphate. di-trans,poly-cis-Undecaprenyl diphosphate + H2O <=> di-trans,poly-cis-Undecaprenyl phosphate + Orthophosphate (R05627, EC 3.6.1.27). Catalysed by undecaprenyl-diphosphatase: H9L09_20430.
* UDP-N-acetyl-D-glucosamine + di-trans,poly-cis-Undecaprenyl phosphate => N-Acetyl-alpha-D-glucosaminyl-diphospho-ditrans,octacis-undecaprenol. UDP-N-acetyl-D-glucosamine + di-trans,poly-cis-Undecaprenyl phosphate <=> N-Acetyl-alpha-D-glucosaminyl-diphospho-ditrans,octacis-undecaprenol + UMP (R12859, EC 2.7.8.33). Catalysed by UDP-GlcNAc:undecaprenyl-phosphate/decaprenyl-phosphate GlcNAc-1-phosphate transferase: H9L09_15755.
* CDP-glycerol + 4-O-[(2R)-1-Glycerophospho]-N-acetyl-beta-D-mannosaminyl-(1->4)-N-acetyl-alpha-D-glucosaminyl-diphospho-ditrans,octacis-undecaprenol => PolyGroP-WTA. n CDP-glycerol + 4-O-[(2R)-1-Glycerophospho]-N-acetyl-beta-D-mannosaminyl-(1->4)-N-acetyl-alpha-D-glucosaminyl-diphospho-ditrans,octacis-undecaprenol <=> n CMP + PolyGroP-WTA (R12861, EC 2.7.8.12). Catalysed by CDP-glycerol glycerophosphotransferase: H9L09_06570.
* UDP-D-glucose + 1,2-Diacyl-sn-glycerol => beta-Glc-DAG. UDP-D-glucose + 1,2-Diacyl-sn-glycerol <=> UDP + beta-Glc-DAG (R12898, EC 2.4.1.315). Catalysed by processive 1,2-diacylglycerol beta-glucosyltransferase: H9L09_19825.
* UDP-D-glucose + beta-Glc-DAG => Glc2-DAG. UDP-D-glucose + beta-Glc-DAG <=> UDP + Glc2-DAG (R12899, EC 2.4.1.315). Catalysed by processive 1,2-diacylglycerol beta-glucosyltransferase: H9L09_19825.

[Other genes on the map]
* H9L09_02050: LCP family protein [K01005; EC 2.7.8.-]
* H9L09_04250: LCP family protein [K01005; EC 2.7.8.-]
* H9L09_15680: LCP family protein [K01005; EC 2.7.8.-]
